Neutrophil extracellular trap formation - Sorex fumeus (smoky shrew)
KEGG pathway sfum04613
Organism: Sorex fumeus (smoky shrew) (Eukaryotes > Animals > Mammals > Eulipotyphla)
Projected from a reference pathway through KEGG orthologs, so not all of it need apply to this organism.
Class: Organismal Systems > Immune system

## Interactions and regulation (reference wiring, genes placed by orthology)
- Key: -> activation, -| inhibition, => induced expression, =| repressed expression, --- binding, -+- dissociation, ..> indirect effect, -/- lost interaction, ... state change.
- FCGR3A -> SYK
- SYK -> MAP3K7
- MAP3K7 -> MAP2K1/MAP2K2 (phosphorylation)
- MAP2K1/MAP2K2 -> MAPK1/MAPK3 (phosphorylation)
- MAPK1/MAPK3 -> the complex of CYBB + 130044186 [CYBA] + NCF1 + NCF2 + RAC1/RAC2/130029695 [RAC1] + NCF4 (indirect effect)
- the complex of CYBB + 130044186 [CYBA] + NCF1 + NCF2 + RAC1/RAC2/130029695 [RAC1] + NCF4 -> Hydrogen peroxide/Superoxide
- Hydrogen peroxide/Superoxide -> ELANE (indirect effect)
- ELANE ... ELANE
- RAF1 -> MAP2K1/MAP2K2 (phosphorylation)
- TLR7/TLR8 -> the complex of CYBB + 130044186 [CYBA] + NCF1 + NCF2 + RAC1/RAC2/130029695 [RAC1] + NCF4 (indirect effect)
- 12-O-Tetradecanoylphorbol 13-acetate -> PRKCA/PRKCB/PRKCG (indirect effect)
- PRKCA/PRKCB/PRKCG -> ATG7
- PRKCA/PRKCB/PRKCG -> the complex of CYBB + 130044186 [CYBA] + NCF1 + NCF2 + RAC1/RAC2/130029695 [RAC1] + NCF4 (indirect effect)
- SRC -> 130045077 [FCGR2A]; ITGB2/130045011 [ITGAM]; ITGAL/ITGB2; CLEC7A; 130045011 [ITGAM]; C5AR1
- 130045077 [FCGR2A] --- SYK
- SYK -> PLCB1 group (PLCB1, PLCB4, PLCB3, PLCB2, PLCG1, PLCG2); PIK3CA group (PIK3CA, PIK3CD, PIK3CB, PIK3R1, PIK3R2, PIK3R3)
- SYK -> MAPK1/MAPK3 (indirect effect)
- PLCB1 group -> Diacylglycerol; D-myo-Inositol 1,4,5-trisphosphate
- Diacylglycerol -> PRKCA/PRKCB/PRKCG
- PIK3CA group -> Phosphatidylinositol-3,4,5-trisphosphate
- Phosphatidylinositol-3,4,5-trisphosphate -> AKT3/AKT1/AKT2; NFKB1/RELA
- AKT3/AKT1/AKT2 -> MTOR (indirect effect)
- MTOR -> ATG7 (indirect effect)
- CLEC7A --- SYK
- ITGAL/ITGB2 --- SYK
- ITGB2/130045011 [ITGAM] --- SYK
- C5AR1 --- SYK
- C5AR1 -> Calcium cation (indirect effect)
- Calcium cation -> PADI4 (indirect effect)
- PADI4 ... PADI4
- 130045011 [ITGAM] --- SYK
- 130045011 [ITGAM] -> Calcium cation (indirect effect)
- VDAC1 group (VDAC1, VDAC2, VDAC3, SLC25A6, SLC25A4, SLC25A5, SLC25A31, PPIF, 130043510 [VDAC3]) -> Hydrogen peroxide/Superoxide (indirect effect)
- MPO ... MPO
- beta-D-Glucan -> ITGB2/130045011 [ITGAM]; ITGAL/ITGB2
- beta-D-Glucan -> CLEC7A
- Mannan -> ITGB2/130045011 [ITGAM]; ITGAL/ITGB2
- Formylmethionyl-leucyl-phenylalanine methyl ester -> 130044291 [FPRL]/130044318 [FPRL]
- 130044291 [FPRL]/130044318 [FPRL] -> PLCB1 group; PIK3CA group (indirect effect)
- C3 -> 130045011 [ITGAM]
- 130045816 [C5] -> C5AR1
- Lipopolysaccharide -> TLR2; TLR4
- TLR4 -> MAPK12 group (MAPK12, MAPK11, MAPK14, MAPK13) (indirect effect)
- TLR2 -> MAPK1/MAPK3 (indirect effect)
- the complex of ITGA2B + ITGB3 --- FGA/FGB/FGG
- FGA/FGB/FGG --- ITGB2/130045011 [ITGAM]
- 130031065 [HMGB1] -> TLR2; TLR4
- 130018819 [VWF] --- ITGB2/130045011 [ITGAM]
- SELP -> SELPLG
- 130031065 [HMGB1] -> AGER
- 130024179 [CASP1] -> GSDMD

## Genes
- PIK3CA (130020125): (RefSeq) phosphatidylinositol 4,5-bisphosphate 3-kinase catalytic subunit alpha isoform [K00922; EC 2.7.1.153]
- PIK3CD (130020360): (RefSeq) phosphatidylinositol 4,5-bisphosphate 3-kinase catalytic subunit delta isoform isoform X1 [K00922; EC 2.7.1.153]
- PIK3CB (130030750): (RefSeq) phosphatidylinositol 4,5-bisphosphate 3-kinase catalytic subunit beta isoform [K00922; EC 2.7.1.153]
- PLCG1 (130030466): (RefSeq) 1-phosphatidylinositol 4,5-bisphosphate phosphodiesterase gamma-1 isoform X1 [K01116; EC 3.1.4.11]
- 130041646: cathepsin G [K01319; EC 3.4.21.20]
- ELANE (130022230): (RefSeq) neutrophil elastase [K01327; EC 3.4.21.37]
- 130024179: caspase-1-like [K01370; EC 3.4.22.36]
- NFKB1 (130023569): nuclear factor NF-kappa-B p105 subunit [K02580]
- PIK3R1 (130021713): (RefSeq) phosphatidylinositol 3-kinase regulatory subunit alpha isoform X1 [K02649]
- PIK3R2 (130028969): (RefSeq) phosphatidylinositol 3-kinase regulatory subunit beta [K02649]
- PIK3R3 (130039072): (RefSeq) phosphatidylinositol 3-kinase regulatory subunit gamma [K02649]
- PRKCA (130035553): (RefSeq) protein kinase C alpha type [K02677; EC 2.7.11.13]
- 130018819: von Willebrand factor [K03900]
- FGA (130028329): fibrinogen alpha chain [K03903]
- FGB (130028376): fibrinogen beta chain [K03904]
- FGG (130028229): fibrinogen gamma chain [K03905]
- C3 (130018868): (RefSeq) complement C3 [K03990]
- 130045816: complement component 5 [K03994]
- C5AR1 (130044190): C5a anaphylatoxin chemotactic receptor 1 [K04010]
- 130044291: N-formyl peptide receptor 2-like [K04173]
- 130044318: N-formyl peptide receptor 2-like [K04173]
- RAF1 (130037521): RAF proto-oncogene serine/threonine-protein kinase isoform X1 [K04366; EC 2.7.11.1]
- MAP2K1 (130035238): dual specificity mitogen-activated protein kinase kinase 1 isoform X1 [K04368; EC 2.7.12.2]
- MAP2K2 (130028914): (RefSeq) dual specificity mitogen-activated protein kinase kinase 2 [K04369; EC 2.7.12.2]
- MAPK1 (130029757): mitogen-activated protein kinase 1 [K04371; EC 2.7.11.24]
- MAPK3 (130045948): mitogen-activated protein kinase 3 isoform X1 [K04371; EC 2.7.11.24]
- 130029695: ras-related C3 botulinum toxin substrate 1-like [K04392]
- RAC1 (130036647): (RefSeq) ras-related C3 botulinum toxin substrate 1 [K04392]
- MAP3K7 (130033436): (RefSeq) mitogen-activated protein kinase kinase kinase 7 isoform X1 [K04427; EC 2.7.11.25]
- MAPK12 (130016368): (RefSeq) mitogen-activated protein kinase 12 [K04441; EC 2.7.11.24]
- MAPK11 (130016369): (RefSeq) mitogen-activated protein kinase 11 isoform X1 [K04441; EC 2.7.11.24]
- MAPK14 (130040333): (RefSeq) mitogen-activated protein kinase 14 isoform X1 [K04441; EC 2.7.11.24]
- MAPK13 (130040334): (RefSeq) mitogen-activated protein kinase 13 isoform X1 [K04441; EC 2.7.11.24]
- AKT3 (130016552): (RefSeq) RAC-gamma serine\/threonine-protein kinase isoform X1 [K04456; EC 2.7.11.1]
- AKT1 (130023234): (RefSeq) RAC-alpha serine\/threonine-protein kinase [K04456; EC 2.7.11.1]
- AKT2 (130043398): (RefSeq) RAC-beta serine\/threonine-protein kinase [K04456; EC 2.7.11.1]
- RELA (130040016): transcription factor p65 [K04735]
- CLCN3 (130023322): chloride channel 3/4/5 [K05012]
- CLCN5 (130036727): chloride channel 3/4/5 [K05012]
- CLCN4 (130039360): chloride channel 3/4/5 [K05012]
- TLR7 (130039352): toll-like receptor 7 [K05404]
- ACTG1 (130024947): actin beta/gamma 1 [K05692]
- ACTB (130036662): actin beta/gamma 1 [K05692]
- 130037343: actin beta/gamma 1 [K05692]
- SRC (130030056): (RefSeq) proto-oncogene tyrosine-protein kinase Src isoform X1 [K05704; EC 2.7.10.2]
- ITGAL (130044991): integrin alpha L [K05718]
- SYK (130035664): (RefSeq) tyrosine-protein kinase SYK [K05855; EC 2.7.10.2]
- PLCB1 (130030026): (RefSeq) 1-phosphatidylinositol 4,5-bisphosphate phosphodiesterase beta-1 isoform X1 [K05858; EC 3.1.4.11]
- PLCB4 (130030099): (RefSeq) 1-phosphatidylinositol 4,5-bisphosphate phosphodiesterase beta-4 isoform X1 [K05858; EC 3.1.4.11]
- PLCB3 (130039789): (RefSeq) 1-phosphatidylinositol 4,5-bisphosphate phosphodiesterase beta-3 [K05858; EC 3.1.4.11]
- PLCB2 (130041441): (RefSeq) 1-phosphatidylinositol 4,5-bisphosphate phosphodiesterase beta-2 [K05858; EC 3.1.4.11]
- PLCG2 (130043787): (RefSeq) LOW QUALITY PROTEIN: 1-phosphatidylinositol 4,5-bisphosphate phosphodiesterase gamma-2 [K05859; EC 3.1.4.11]
- VDAC1 (130032919): voltage-dependent anion channel protein 1 [K05862]
- SLC25A6 (130019008): solute carrier family 25 (mitochondrial adenine nucleotide translocator), member 4/5/6/31 [K05863]
- SLC25A4 (130023516): solute carrier family 25 (mitochondrial adenine nucleotide translocator), member 4/5/6/31 [K05863]
- SLC25A5 (130034182): solute carrier family 25 (mitochondrial adenine nucleotide translocator), member 4/5/6/31 [K05863]
- SLC25A31 (130042374): solute carrier family 25 (mitochondrial adenine nucleotide translocator), member 4/5/6/31 [K05863]
- HDAC1 (130031893): histone deacetylase 1 [K06067; EC 3.5.1.98]
- HDAC2 (130033392): histone deacetylase 2 [K06067; EC 3.5.1.98]
- GP1BA (130024443): platelet glycoprotein Ib alpha chain [K06261]
- 130045011: integrin alpha-M-like [K06461]
- FCGR3A (130045076): (RefSeq) low affinity immunoglobulin gamma Fc region receptor III-A [K06463]
- ITGB2 (130028632): (RefSeq) integrin beta-2 [K06464]
- 130045077: LOW QUALITY PROTEIN: low affinity immunoglobulin gamma Fc region receptor III-like [K06472]
- ITGA2B (130035756): integrin alpha 2B [K06476]
- ITGB3 (130035579): (RefSeq) integrin beta-3 [K06493]
- SELP (130017795): selectin, platelet [K06496]
- SELPLG (130023901): selectin P ligand [K06544]
- MTOR (130020247): (RefSeq) serine/threonine-protein kinase mTOR [K07203; EC 2.7.11.1]
- RAC2 (130044849): (RefSeq) ras-related C3 botulinum toxin substrate 2 [K07860]
- 130044186: cytochrome b-245 light chain [K08009]
- NCF2 (130017302): (RefSeq) neutrophil cytosol factor 2 [K08010]
- NCF1 (130045009): (RefSeq) neutrophil cytosol factor 1 [K08011]
- NCF4 (130044876): (RefSeq) neutrophil cytosol factor 4 [K08012]
- ATG7 (130037709): (RefSeq) ubiquitin-like modifier-activating enzyme ATG7 [K08337]
- PPIF (130022678): (RefSeq) peptidyl-prolyl cis-trans isomerase F, mitochondrial [K09565; EC 5.2.1.8]
- AQP9 (130038980): aquaporin-9 [K09877]
- CLEC7A (130027080): (RefSeq) C-type lectin domain family 7 member A isoform X1 [K10074]
- TLR2 (130028330): (RefSeq) toll-like receptor 2 [K10159]
- TLR4 (130045790): (RefSeq) toll-like receptor 4 [K10160]
- TLR8 (130039370): toll-like receptor 8 [K10170]
- MPO (130035835): (RefSeq) myeloperoxidase [K10789; EC 1.11.2.2]
- 130031065: high mobility group protein B1-like [K10802]
- 130016791: histone H2A [K11251]
- 130019368: histone H2A [K11251]
- 130021537: histone H2A [K11251]
- 130021960: histone H2A [K11251]
- 130022692: histone H2A [K11251]
- 130022732: histone H2A [K11251]
- 130023599: histone H2A [K11251]
- 130028068: histone H2A [K11251]
- 130028177: histone H2A [K11251]
- 130030687: histone H2A [K11251]
- 130032791: histone H2A [K11251]
- 130038218: histone H2A [K11251]
- 130040248: histone H2A [K11251]
- 130040249: histone H2A [K11251]
- 130040250: histone H2A [K11251]
- 130040274: histone H2A [K11251]
- 130040275: histone H2A [K11251]
- 130040276: histone H2A [K11251]
- 130040277: histone H2A [K11251]
- 130040279: histone H2A [K11251]
- 130040293: histone H2A [K11251]
- 130040297: histone H2A [K11251]
- 130040306: histone H2A [K11251]
- 130040307: histone H2A [K11251]
- 130040308: histone H2A [K11251]
- 130040309: histone H2A [K11251]
- 130040318: histone H2A [K11251]
- 130040713: histone H2A [K11251]
- 130042440: histone H2A [K11251]
- 130021538: histone H2B [K11252]
- 130021539: histone H2B [K11252]
- 130021701: histone H2B [K11252]
- 130028400: histone H2B [K11252]
- 130030012: histone H2B [K11252]
- 130034139: histone H2B [K11252]
- 130038388: histone H2B [K11252]
- 130040251: histone H2B [K11252]
- 130040252: histone H2B [K11252]
- 130040280: histone H2B [K11252]
- 130040281: histone H2B [K11252]
- 130040282: histone H2B [K11252]
- 130040283: histone H2B [K11252]
- 130040284: histone H2B [K11252]
- 130040285: histone H2B [K11252]
- 130040310: histone H2B [K11252]
- 130040311: histone H2B [K11252]
- 130040312: histone H2B [K11252]
- 130040313: histone H2B [K11252]
- 130040314: histone H2B [K11252]
- 130040319: histone H2B [K11252]
- 130040328: histone H2B [K11252]
- 130040329: histone H2B [K11252]
- 130015978: histone H3 [K11253]
- 130016027: histone H3 [K11253]
- 130017010: histone H3 [K11253]
- 130017086: histone H3 [K11253]
- 130017278: histone H3 [K11253]
- 130018121: histone H3 [K11253]
- 130018221: histone H3 [K11253]
- 130019956: histone H3 [K11253]
- 130019967: histone H3 [K11253]
- 130020597: histone H3 [K11253]
- 130020611: histone H3 [K11253]
- 130021165: histone H3 [K11253]
- 130021168: histone H3 [K11253]
- 130024696: histone H3 [K11253]
- 130025123: histone H3 [K11253]
- 130026857: histone H3 [K11253]
- 130027115: histone H3 [K11253]
- 130030236: histone H3 [K11253]
- 130030478: histone H3 [K11253]
- 130030655: histone H3 [K11253]
- 130030984: histone H3 [K11253]
- 130031010: histone H3 [K11253]
- 130034131: histone H3 [K11253]
- 130034141: histone H3 [K11253]
- 130034692: histone H3 [K11253]
- 130034740: histone H3 [K11253]
- 130034941: histone H3 [K11253]
- 130036116: histone H3 [K11253]
- 130036909: histone H3 [K11253]
- 130037581: histone H3 [K11253]
- 130038120: histone H3 [K11253]
- 130038384: histone H3 [K11253]
- 130038751: histone H3 [K11253]
- 130039368: histone H3 [K11253]
- 130040146: histone H3 [K11253]
- 130040253: histone H3 [K11253]
- 130040254: histone H3 [K11253]
- 130040272: histone H3 [K11253]
- 130040273: histone H3 [K11253]
- 130040291: histone H3 [K11253]
- 130040650: histone H3 [K11253]
- 130041273: histone H3 [K11253]
- 130042418: histone H3 [K11253]
- 130042425: histone H3 [K11253]
- 130043087: histone H3 [K11253]
- 130043296: histone H3 [K11253]
- 130043326: histone H3 [K11253]
- 130044395: histone H3 [K11253]
- 130045166: histone H3 [K11253]
- 130045240: histone H3 [K11253]
- 130046135: histone H3 [K11253]
- 130040148: histone H4 [K11254]
- 130040286: histone H4 [K11254]
- 130040287: histone H4 [K11254]
- 130040288: histone H4 [K11254]
- 130040290: histone H4 [K11254]
- 130040315: histone H4 [K11254]
- 130040316: histone H4 [K11254]
- HAT1 (130019636): histone acetyltransferase type B catalytic subunit [K11303; EC 2.3.1.48]
- HDAC3 (130032807): histone deacetylase 3 [K11404; EC 3.5.1.98]
- HDAC8 (130038161): histone deacetylase 8 [K11405; EC 3.5.1.98]
- HDAC4 (130017606): histone deacetylase 4 isoform X1 [K11406; EC 3.5.1.98]
- HDAC5 (130035119): histone deacetylase 5 isoform X1 [K11406; EC 3.5.1.98]
- HDAC6 (130036732): histone deacetylase 6 isoform X1 [K11407; EC 3.5.1.98]
- HDAC7 (130027169): histone deacetylase 7 [K11408; EC 3.5.1.98]
- HDAC9 (130027358): histone deacetylase 9 isoform X1 [K11409; EC 3.5.1.98]
- HDAC11 (130037797): histone deacetylase 11 [K11418; EC 3.5.1.98]
- 130037756: cathelicidin antimicrobial peptide-like [K13916]
- VDAC2 (130022568): voltage-dependent anion channel protein 2 [K15040]
- VDAC3 (130026200): voltage-dependent anion channel protein 3 [K15041]
- 130043510: voltage-dependent anion channel protein 3 [K15041]
- PRKCB (130045897): (RefSeq) protein kinase C beta type isoform X1 [K19662; EC 2.7.11.13]
- PRKCG (130043464): (RefSeq) protein kinase C gamma type [K19663; EC 2.7.11.13]
- AGER (130035671): receptor for advanced glycosylation end products [K19722]
- GSDMD (130033367): gasdermin-D [K20917]
- CYBB (130039330): cytochrome b-245 heavy chain [K21421; EC 1.-.-.-]
- AZU1 (130022228): azurocidin [K24665]
- PADI4 (130032015): (RefSeq) protein-arginine deiminase type-4 [K24669; EC 3.5.3.15]
